Organism: Mus musculus (translated from human by orthology)

Regulation collected from pathway and interaction resources:
- Brsk1 (Serine/threonine-protein kinase BRSK1) activates [this gene product] [SIGNOR; PMID 27626661]
- Casp1 (Caspase-1) inhibits [this gene product] [HPRD, Wang; PMID 9705209]
- Casp7 (Caspase-7) activates [this gene product] [HPRD, Wang; PMID 10731697]
- Csnk2a1 (Casein kinase II subunit alpha) activates [this gene product] [PhosphoSite, SIGNOR; PMID 29581866]
- Prkaca (cAMP-dependent protein kinase catalytic subunit alpha) activates [this gene product] [SIGNOR; PMID 36984009]
- Phosphorylation at Ser134 by Prkaca [SIGNOR; PMID 36984009]
- Phosphorylation at Ser655 by Csnk2a1 [PhosphoSite]
- Phosphorylation at Ser730 by Csnk2a1 [PhosphoSite, SIGNOR; PMID 29581866]
- Binding partners, no direction known: Abl1 [DOMINO, SPIKE; PMID 17474147]; Capns1 [HPRD, SPIKE; PMID 12684003, 16189514]; Crk [DOMINO, SPIKE; PMID 17474147]; Fyn [DOMINO, SPIKE; PMID 17474147]; Grb2 [DOMINO, SPIKE; PMID 17474147]; Nck1 [DOMINO, SPIKE; PMID 17474147]; Pik3r1 [DOMINO, SPIKE; PMID 17474147]; Plcg1 [DOMINO, InnateDB, SPIKE; PMID 17474147]; Src [DOMINO, SPIKE; PMID 17474147]

Target: Cast
Identifier: P51125
Protein name: Calpastatin